RNA biosynthesis > RNA polymerase II-dependent transcription > transcription initiation > TFIIe basal transcription factor heterodimer > subunit beta
Tarenaya hassleriana, MapMan bin assignment (PLAZA 5.0)

Identifier: 15.3.3.3.2
Parent bin: RNA biosynthesis > RNA polymerase II-dependent transcription > transcription initiation > TFIIe basal transcription factor heterodimer

Genes assigned to this bin (2):
- THA.LOC104813037
- THA.LOC104814932
